A KEGG organism pathway
Organism: Papilio xuthus (Asian swallowtail) (Eukaryotes > Animals > Insects > Lepidoptera)
The steps and any description are KEGG's general ones. This genome's genes are matched to them by orthology.

Interactions and regulation (reference wiring, genes placed by orthology):
- Key: -> activation, -| inhibition, => induced expression, =| repressed expression, --- binding, -+- dissociation, ..> indirect effect, -/- lost interaction, ... state change.
- Rab5 --- Pi3K59F
- the complex of Dhc64C/sw/Dlic + Rab7 --- the complex of Tua2 group (Tua2, Tua1, Tua3, 106122076 [TUBA], 106126431 [TUBA]) + 106114401 [TUBB] group (106114401 [TUBB], 106114688 [TUBB], 106114689 [TUBB], 106114719 [TUBB], 106116117 [TUBB], 106116208 [TUBB], 106116211 [TUBB], 106123163 [TUBB], 106124384 [TUBB], 106126014 [TUBB])
- Tua2 group --- 106114401 [TUBB] group

Genes:
- Syx7 (106126162): syntaxin-12 [K08488]
- A1 (106115748): actin, muscle [K05692]
- 106118913: actin-5C [K05692]
- 106118914: actin, cytoplasmic A3a [K05692]
- shi (106117237): dynamin [K01528; EC 3.6.5.5]
- Syx18 (106122386): syntaxin-18 [K08492]
- Sec22 (106117458): vesicle-trafficking protein SEC22b-B [K08517]
- Pi3K92E (106128370): phosphatidylinositol 4,5-bisphosphate 3-kinase catalytic subunit delta isoform [K00922; EC 2.7.1.153]
- Pi3K21B (106127430): phosphatidylinositol 3-kinase regulatory subunit gamma [K02649]
- Gapvd1 (106117357): receptor-mediated endocytosis protein 6 homolog isoform X1 [K27566]
- Rabex-5 (106128555): rab5 GDP/GTP exchange factor isoform X1 [K20131]
- Rab5 (106127598): ras-related protein Rab-5B [K07888]
- Pi3K59F (106122537): phosphatidylinositol 3-kinase catalytic subunit type 3 [K00914; EC 2.7.1.137]
- Hrs (106118938): hepatocyte growth factor-regulated tyrosine kinase substrate [K12182]
- 106121700: V-type proton ATPase catalytic subunit A [K02145; EC 7.1.2.2]
- Vha55 (106116386): V-type proton ATPase subunit B [K02147]
- Vha44 (106116324): V-type proton ATPase subunit C [K02148]
- 106119369: V-type proton ATPase subunit D-like isoform X1 [K02149]
- 106121593: V-type proton ATPase subunit D [K02149]
- Vha26 (106116818): V-type proton ATPase subunit E [K02150]
- Vha14-1 (106120952): V-type proton ATPase subunit F [K02151]
- Vha13 (106113268): V-type proton ATPase subunit G [K02152]
- 106118922: V-type proton ATPase subunit e 2-like [K02153]
- 106122827: V-type proton ATPase subunit e 2-like [K02153]
- 106113836: V-type proton ATPase 116 kDa subunit a isoform 1-like [K02154]
- 106115774: V-type proton ATPase 116 kDa subunit a isoform 1 isoform X1 [K02154]
- Vha100-2 (106115904): V-type proton ATPase 116 kDa subunit a isoform 1 [K02154]
- 106121000: V-type proton ATPase 116 kDa subunit a isoform 1-like [K02154]
- VhaAC39-1 (106118224): V-type proton ATPase subunit d [K02146]
- VhaSFD (106126752): V-type proton ATPase subunit H isoform X1 [K02144]
- VATPc (106113445): V-type proton ATPase 16 kDa proteolipid subunit [K02155]
- VhaPPA1-1 (106125293): V-type proton ATPase 21 kDa proteolipid subunit [K03661]
- VhaAC45 (106115633): uncharacterized protein LOC106115633 isoform X1 [K03662]
- 106115799: uncharacterized protein LOC106115799 [K03662]
- Mon1 (106118532): protein SAND [K20195]
- Ccz1 (106115955): vacuolar fusion protein CCZ1 homolog isoform X1 [K27045]
- Rab7 (106116974): ras-related protein Rab-7a [K07897; EC 3.6.5.2]
- 106124114: oxysterol-binding protein-related protein 1 [K20174]
- 106124892: oxysterol-binding protein-related protein 1-like isoform X1 [K20174]
- Dhc64C (106119383): dynein heavy chain, cytoplasmic [K10413]
- sw (106115796): cytoplasmic dynein 1 intermediate chain isoform X1 [K10415]
- Dlic (106127458): cytoplasmic dynein 1 light intermediate chain 2 [K10416]
- 106123479: cytoplasmic dynein 2 light intermediate chain 1 [K10417]
- 106117914: dynein light chain 2, cytoplasmic isoform X1 [K10418]
- 106113575: uncharacterized protein LOC106113575 isoform X1 [K10419]
- 106116229: dynein light chain roadblock-type 2-like [K10419]
- 106121124: dynein light chain roadblock-type 2-like [K10419]
- 106128584: dynein light chain roadblock-type 2-like [K10419]
- Dlc90F (106116569): dynein light chain Tctex-type [K10420]
- 106116673: dynein light chain Tctex-type 1-like [K10420]
- DCTN1-p150 (106122832): dynactin subunit 1 isoform X1 [K04648]
- DCTN2-p50 (106119657): probable dynactin subunit 2 [K10424]
- 106118150: uncharacterized protein LOC106118150 [K10425]
- DCTN4-p62 (106116030): dynactin subunit 4 [K10426]
- DCTN5-p25 (106115429): dynactin subunit 5 [K10427]
- DCTN6-p27 (106120642): dynactin subunit 6 [K10428]
- Arp1 (106122813): alpha-centractin [K16575]
- Arp10 (106126498): actin-related protein 10 [K16576]
- Tua2 (106115728): tubulin alpha-1A chain-like [K07374]
- 106122076: tubulin alpha-1 chain-like [K07374]
- Tua1 (106123140): tubulin alpha chain [K07374]
- Tua3 (106123554): tubulin alpha-1C chain-like isoform X1 [K07374]
- 106126431: tubulin alpha-1 chain-like [K07374]
- 106114401: tubulin beta chain-like [K07375]
- 106114688: tubulin beta chain-like [K07375]
- 106114689: tubulin beta-4B chain-like [K07375]
- 106114719: tubulin beta-4B chain-like [K07375]
- 106116117: tubulin beta-1 chain-like [K07375]
- 106116208: tubulin beta chain-like isoform X1 [K07375]
- 106116211: tubulin beta-1 chain [K07375]
- 106123163: tubulin beta chain [K07375]
- 106124384: tubulin beta chain-like [K07375]
- 106126014: tubulin beta chain-like [K07375]
- Vps39 (106121674): vam6/Vps39-like protein [K20183]
- Vps11 (106126815): vacuolar protein sorting-associated protein 11 homolog [K20179]
- lt (106119075): vacuolar protein sorting-associated protein 41 homolog [K20184]
- Vps16A (106113518): vacuolar protein sorting-associated protein 16 homolog [K20180]
- dor (106121379): vacuolar protein sorting-associated protein 18 homolog [K20181]
- car (106118017): vacuolar protein sorting-associated protein 33A [K20182]
- 106127683: lysosome-associated membrane glycoprotein 1-like [K06528]
- fab1 (106121362): putative 1-phosphatidylinositol 3-phosphate 5-kinase isoform X1 [K00921; EC 2.7.1.150]
- 106121703: uncharacterized protein LOC106121703 [K10089]
- NOS1 (106128430): nitric oxide synthase-like [K13240; EC 1.14.13.39]
- Nos (106128432): nitric oxide synthase-like protein [K13240; EC 1.14.13.39]
- 106116720: cathepsin L-like [K01365; EC 3.4.22.15]
- 106116721: cathepsin L-like isoform X1 [K01365; EC 3.4.22.15]
- 106116882: cathepsin L1-like [K01365; EC 3.4.22.15]
- 106116636: cathepsin B-like [K01363; EC 3.4.22.1]
- CtsB (106118961): cathepsin B [K01363; EC 3.4.22.1]
- CatD (106116799): lysosomal aspartic protease [K01379; EC 3.4.23.5]
- Sec61alpha (106125348): protein transport protein Sec61 subunit alpha isoform 2 [K10956]
- Sec61beta (106127613): protein transport protein Sec61 subunit beta [K09481]
- Crt (106125395): calreticulin [K08057]
- Cnx99A (106123489): calnexin isoform X1 [K08054]
- mys (106128441): integrin beta-PS [K05719]
- Tsp (106114023): cartilage oligomeric matrix protein [K04659]
- 106118004: lysosome membrane protein 2 [K13885]
- dsb (106124701): scavenger receptor class B member 1 [K13885]
- SCRB3 (106125792): protein croquemort-like isoform X1 [K13885]
- SCRB4 (106125818): protein croquemort-like [K13885]
- RhoL (106117489): ras-like GTP-binding protein RhoL [K04392]
- 106119087: ras-related C3 botulinum toxin substrate 2 [K04392]
- Mtl (106122382): ras-related C3 botulinum toxin substrate 1 [K04392]
- Atg6 (106125835): beclin-1-like protein [K08334]
- Uvrag (106125795): uncharacterized protein LOC106125795 isoform X1 [K21249]
- Vps15 (106128489): phosphoinositide 3-kinase regulatory subunit 4 isoform X1 [K08333; EC 2.7.11.1]
- 106116859: uncharacterized protein LOC106116859 isoform X1 [K10435]
- Atg4b (106120239): cysteine protease ATG4D [K08342; EC 3.4.22.-]
- Atg4a (106127496): cysteine protease ATG4B [K08342; EC 3.4.22.-]
- Atg5 (106117040): autophagy protein 5 [K08339]
- Atg12 (106121084): ubiquitin-like protein ATG12 [K08336]
- Atg16 (106122464): autophagy-related protein 16-1 isoform X1 [K17890]
- Atg7 (106119404): ubiquitin-like modifier-activating enzyme ATG7 [K08337]
- Atg3 (106125908): ubiquitin-like-conjugating enzyme ATG3 [K08343]
- Rab27 (106115631): ras-related protein Rab-27A [K07885]
- 106116576: vesicle-associated membrane protein 2-like isoform X1 [K13504]
- 106116834: vesicle-associated membrane protein 2-like [K13504]
- 106123455: synaptobrevin-1 [K13504]
- 106123516: vesicle-associated membrane protein 7-like [K08515]
- Vamp7 (106123553): vesicle-associated membrane protein 7 [K08515]
- 106118642: lysozyme-like [K13915; EC 3.2.1.17]
- Llp1 (106118643): lysozyme-like [K13915; EC 3.2.1.17]
- 106127118: lysozyme-like [K13915; EC 3.2.1.17]
- 106127842: lysozyme-like [K13915; EC 3.2.1.17]
- 106121716: leukocyte surface antigen CD53-like isoform X1 [K06497]
- 106122752: 23 kDa integral membrane protein-like [K06497]
- 106128300: leukocyte surface antigen CD53-like [K06497]
- 106128434: CD63 antigen-like isoform X1 [K06497]
- 106128508: CD63 antigen-like [K06497]
- 106128543: CD63 antigen-like [K06497]
- 106128578: tetraspanin-4-like [K06497]
- 106116353: aminopeptidase N-like isoform X1 [K11140; EC 3.4.11.2]
- Apn1 (106120344): membrane alanyl aminopeptidase-like [K11140; EC 3.4.11.2]
- 106120806: membrane alanyl aminopeptidase-like isoform X1 [K11140; EC 3.4.11.2]
- Apn2 (106120819): aminopeptidase N-like [K11140; EC 3.4.11.2]
- Apn3 (106120935): membrane alanyl aminopeptidase-like [K11140; EC 3.4.11.2]
- 106120985: aminopeptidase N-like isoform X1 [K11140; EC 3.4.11.2]
- 106121139: aminopeptidase N [K11140; EC 3.4.11.2]
- 106121196: aminopeptidase N-like [K11140; EC 3.4.11.2]
- 106113761: alkaline phosphatase isoform X1 [K01077; EC 3.1.3.1]
- 106119700: membrane-bound alkaline phosphatase-like isoform X1 [K01077; EC 3.1.3.1]
- 106119716: membrane-bound alkaline phosphatase-like [K01077; EC 3.1.3.1]
- 106122239: alkaline phosphatase-like [K01077; EC 3.1.3.1]
- 106126713: membrane-bound alkaline phosphatase-like [K01077; EC 3.1.3.1]
- 106126714: membrane-bound alkaline phosphatase-like [K01077; EC 3.1.3.1]
- 106126715: membrane-bound alkaline phosphatase-like [K01077; EC 3.1.3.1]
- 106126716: membrane-bound alkaline phosphatase-like [K01077; EC 3.1.3.1]

The pathway described above: Phagosome - Papilio xuthus (Asian swallowtail)
KEGG pathway pxu04145
Class: Cellular Processes > Transport and catabolism
